Organism: Ostreococcus lucimarinus
Source: MapMan bin assignment (Mercator4 X4, Ensembl Plants 39)

Genes assigned to this bin (1):
- OSTLU_87709 (hypothetical protein)

MapMan bin: Amino acid metabolism > biosynthesis > shikimate family > tryptophan > anthranilate synthase complex > alpha subunit
Identifier: 4.1.5.3.1.1
Parent bin: Amino acid metabolism > biosynthesis > shikimate family > tryptophan > anthranilate synthase complex
